A KEGG organism pathway
Organism: Nicotiana tabacum (common tobacco) (Eukaryotes > Plants > Eudicots > Nightshade family)
Genes are placed on KEGG's reference pathway by orthology. The organism may not use every step.

[Reaction sequence 1]
1) 5-Phospho-alpha-D-ribose 1-diphosphate <=> 1-(5-Phospho-D-ribosyl)-ATP. 1-(5-Phospho-D-ribosyl)-ATP + Diphosphate <=> ATP + 5-Phospho-alpha-D-ribose 1-diphosphate (R01071, EC 2.4.2.17). Catalysed by ATP phosphoribosyltransferase: 107781436, 107792258.
2) 1-(5-Phospho-D-ribosyl)-ATP => Phosphoribosyl-AMP. 1-(5-Phospho-D-ribosyl)-ATP + H2O <=> Phosphoribosyl-AMP + Diphosphate (R04035, EC 3.6.1.31). Catalysed by phosphoribosyl-AMP cyclohydrolase / phosphoribosyl-ATP pyrophosphohydrolase: 107760493, 107784152.
3) Phosphoribosyl-AMP => 5-(5-Phospho-D-ribosylaminoformimino)-1-(5-phosphoribosyl)-imidazole-4-carboxamide. Phosphoribosyl-AMP + H2O <=> 5-(5-Phospho-D-ribosylaminoformimino)-1-(5-phosphoribosyl)-imidazole-4-carboxamide (R04037, EC 3.5.4.19). Catalysed by phosphoribosyl-AMP cyclohydrolase / phosphoribosyl-ATP pyrophosphohydrolase: 107760493, 107784152.
4) 5-(5-Phospho-D-ribosylaminoformimino)-1-(5-phosphoribosyl)-imidazole-4-carboxamide <=> N-(5'-Phospho-D-1'-ribulosylformimino)-5-amino-1-(5''-phospho-D-ribosyl)-4-imidazolecarboxamide (R04640, EC 5.3.1.16). Catalysed by phosphoribosylformimino-5-aminoimidazole carboxamide ribotide isomerase: 107778749, 107797505, 107821260.
5) N-(5'-Phospho-D-1'-ribulosylformimino)-5-amino-1-(5''-phospho-D-ribosyl)-4-imidazolecarboxamide => D-erythro-1-(Imidazol-4-yl)glycerol 3-phosphate. N-(5'-Phospho-D-1'-ribulosylformimino)-5-amino-1-(5''-phospho-D-ribosyl)-4-imidazolecarboxamide + L-Glutamine <=> D-erythro-1-(Imidazol-4-yl)glycerol 3-phosphate + 1-(5'-Phosphoribosyl)-5-amino-4-imidazolecarboxamide + L-Glutamate (R04558, EC 4.3.2.10). Catalysed by imidazole glycerol-phosphate synthase: 107772419, 107825612.
6) D-erythro-1-(Imidazol-4-yl)glycerol 3-phosphate => 3-(Imidazol-4-yl)-2-oxopropyl phosphate. D-erythro-1-(Imidazol-4-yl)glycerol 3-phosphate <=> 3-(Imidazol-4-yl)-2-oxopropyl phosphate + H2O (R03457, EC 4.2.1.19). Catalysed by imidazoleglycerol-phosphate dehydratase: 107791048, 107814209.
7) 3-(Imidazol-4-yl)-2-oxopropyl phosphate <=> L-Histidinol phosphate. L-Histidinol phosphate + 2-Oxoglutarate <=> 3-(Imidazol-4-yl)-2-oxopropyl phosphate + L-Glutamate (R03243, EC 2.6.1.9). Catalysed by histidinol-phosphate aminotransferase: 107808211, HPA (107823535).
8) L-Histidinol phosphate => L-Histidinol. L-Histidinol phosphate + H2O <=> L-Histidinol + Orthophosphate (R03013, EC 3.1.3.15). Catalysed by inositol-phosphate phosphatase / L-galactose 1-phosphate phosphatase / histidinol-phosphatase: 107765195, 107767520, 107779235, 107791846, 107797228, 107815806.
9) L-Histidinol => L-Histidinal. L-Histidinol + NAD+ <=> L-Histidinal + NADH + H+ (R03012, EC 1.1.1.23). Catalysed by histidinol dehydrogenase: 107763421, 107770793, 107779522, 107807270, 107823137.
10) L-Histidinal => L-Histidine. L-Histidinal + H2O + NAD+ <=> L-Histidine + NADH + H+ (R01163, EC 1.1.1.23). Catalysed by histidinol dehydrogenase: 107763421, 107770793, 107779522, 107807270, 107823137.

[Further reactions]
- L-Glutamate + L-Cysteine => gamma-L-Glutamyl-L-cysteine. ATP + L-Glutamate + L-Cysteine <=> ADP + Orthophosphate + gamma-L-Glutamyl-L-cysteine (R00894, EC 6.3.2.2). Catalysed by glutamate---cysteine ligase: 107784172, GCS (107799938).
- Imidazole-4-acetaldehyde => Imidazole-4-acetate. Imidazole-4-acetaldehyde + NAD+ + H2O <=> Imidazole-4-acetate + NADH + H+ (R04065, EC 1.2.1.3). Catalysed by aldehyde dehydrogenase (NAD+): 107764230, 107766679, 107766867, 107775989, 107777569, 107782067, 107783944, 107794974, 107797234, 107801292, 107801557, 107802760, 107810490, 107823625; aldehyde dehydrogenase family 7 member A1: 107796971, 107816273.
- Carnosine => beta-Alanyl-N(pi)-methyl-L-histidine. S-Adenosyl-L-methionine + Carnosine <=> S-Adenosyl-L-homocysteine + beta-Alanyl-N(pi)-methyl-L-histidine (R02144, EC 2.1.1.22). Catalysed by carnosine N-methyltransferase: 107761920, 107806745.

This pathway is Histidine metabolism - Nicotiana tabacum (common tobacco).
KEGG pathway nta00340
Class: Metabolism > Amino acid metabolism

[Modules complete in this genome]
- Histidine biosynthesis, PRPP => histidine (M00026)
